Glycerophospholipid metabolism in Steroidobacter denitrificans

Class: Membrane lipid metabolism. Proteins placed by automatic annotation (unreviewed entries).

Member: glycerol-3-phosphate dehydrogenase [NAD(P)(+)] (EC 1.1.1.94); glycerol-3-phosphate dehydrogenase (NAD(+)) (EC 1.1.1.8). Genes: gpsA (ACG33_15455, A0A127FEW5)
  sn-glycerol 3-phosphate + NAD(+) = dihydroxyacetone phosphate + NADH + H(+) [RHEA:11092]
  sn-glycerol 3-phosphate + NADP(+) = dihydroxyacetone phosphate + NADPH + H(+) [RHEA:11096]
